A KEGG organism pathway
Organism: Schistosoma mansoni (Eukaryotes > Animals > other Protostomes > Flatworms)
The steps and any description are KEGG's general ones. This genome's genes are matched to them by orthology.

Reactions:
Phenylpyruvate <=> L-Phenylalanine. L-Phenylalanine + 2-Oxoglutarate <=> Phenylpyruvate + L-Glutamate (R00694, EC 2.6.1.1). Catalysed by aspartate aminotransferase, cytoplasmic: Smp_049150; aspartate aminotransferase, mitochondrial: Smp_064380.
L-Phenylalanine => Phenethylamine. L-Phenylalanine <=> Phenethylamine + CO2 (R00699, EC 4.1.1.28). Catalysed by aromatic-L-amino-acid/L-tryptophan decarboxylase: Smp_130860, Smp_171580.

The pathway described above: Phenylalanine metabolism - Schistosoma mansoni
KEGG pathway smm00360
Class: Metabolism > Amino acid metabolism
